L-isoleucine biosynthesis in Microbacterium lacticum

Class: Amino-acid biosynthesis. Proteins placed by automatic annotation (unreviewed entries).

Sub-pathway: L-isoleucine from 2-oxobutanoate
Step 1 of 4: acetolactate synthase (EC 2.2.1.6). Genes: FHX68_0808 (A0A4Y3UIZ4), FHX68_0807 (A0A4Y3UM82)
  2 pyruvate + H(+) = (2S)-2-acetolactate + CO2 [RHEA:25249]
Step 2 of 4: ketol-acid reductoisomerase (NADP(+)) (EC 1.1.1.86); ketol-acid reductoisomerase [NAD(P)(+)] (EC 1.1.1.383). Genes: ilvC (FHX68_0806, A0A4Y3UHA4)
  (2R)-2,3-dihydroxy-3-methylbutanoate + NADP(+) = (2S)-2-acetolactate + NADPH + H(+) [RHEA:22068]
  (2R,3R)-2,3-dihydroxy-3-methylpentanoate + NADP(+) = (S)-2-ethyl-2-hydroxy-3-oxobutanoate + NADPH + H(+) [RHEA:13493]
Step 3 of 4: dihydroxy-acid dehydratase (EC 4.2.1.9). Genes: ilvD (FHX68_0809, A0A4Y3UIF6)
  (2R,3R)-2,3-dihydroxy-3-methylpentanoate = (S)-3-methyl-2-oxopentanoate + H2O [RHEA:27694]
  (2R)-2,3-dihydroxy-3-methylbutanoate = 3-methyl-2-oxobutanoate + H2O [RHEA:24809]
Step 4 of 4: branched-chain-amino-acid transaminase (EC 2.6.1.42). Genes: FHX68_0799 (A0A4Y3UIF9)
  L-isoleucine + 2-oxoglutarate = (S)-3-methyl-2-oxopentanoate + L-glutamate [RHEA:24801]
  L-leucine + 2-oxoglutarate = 4-methyl-2-oxopentanoate + L-glutamate [RHEA:18321]
  L-valine + 2-oxoglutarate = 3-methyl-2-oxobutanoate + L-glutamate [RHEA:24813]

Not placed at a step:
Other members. Genes: FHX68_1043 (A0A4Y3UKY9)
